Pathway: Arginine and proline metabolism - Labilibaculum antarcticum
KEGG pathway mbas00330
Organism: Labilibaculum antarcticum (Prokaryotes > Bacteria > Bacteroidota > Labilibaculum)
The steps and any description are KEGG's general ones. This genome's genes are matched to them by orthology.
Class: Metabolism > Amino acid metabolism

Proline metabolism (module M00972, complete in this genome)
1. L-Ornithine <=> L-Glutamate 5-semialdehyde. L-Ornithine + 2-Oxoglutarate <=> L-Glutamate 5-semialdehyde + L-Glutamate (R00667, EC 2.6.1.13). Catalysed by ornithine--oxo-acid transaminase: ALGA_3553.
2. L-Glutamate 5-semialdehyde <=> (S)-1-Pyrroline-5-carboxylate. L-Glutamate 5-semialdehyde <=> (S)-1-Pyrroline-5-carboxylate + H2O (R03314). Non-enzymatic.
3. (S)-1-Pyrroline-5-carboxylate <=> L-Proline. L-Proline + NAD+ <=> (S)-1-Pyrroline-5-carboxylate + NADH + H+ (R01248, EC 1.5.1.2). Catalysed by pyrroline-5-carboxylate reductase: ALGA_4423. Alternatively: L-Proline + NADP+ <=> (S)-1-Pyrroline-5-carboxylate + NADPH + H+ (R01251, EC 1.5.1.2). Catalysed by pyrroline-5-carboxylate reductase: ALGA_4423.
4. L-Proline => (S)-1-Pyrroline-5-carboxylate. L-Proline + Quinone <=> (S)-1-Pyrroline-5-carboxylate + Hydroquinone (R01253, EC 1.5.5.2). Catalysed by proline dehydrogenase: ALGA_1057.

Proline biosynthesis, glutamate => proline (module M00015, complete in this genome)
1. L-Glutamate => L-Glutamyl 5-phosphate. ATP + L-Glutamate <=> ADP + L-Glutamyl 5-phosphate (R00239, EC 2.7.2.11). Catalysed by glutamate 5-kinase: ALGA_3963.
2. L-Glutamyl 5-phosphate => L-Glutamate 5-semialdehyde. L-Glutamate 5-semialdehyde + Orthophosphate + NADP+ <=> L-Glutamyl 5-phosphate + NADPH + H+ (R03313, EC 1.2.1.41). Catalysed by glutamate-5-semialdehyde dehydrogenase: ALGA_3962.
3. L-Glutamate 5-semialdehyde <=> (S)-1-Pyrroline-5-carboxylate. L-Glutamate 5-semialdehyde <=> (S)-1-Pyrroline-5-carboxylate + H2O (R03314). Non-enzymatic.
4. (S)-1-Pyrroline-5-carboxylate <=> L-Proline. Reaction R01251 (ALGA_4423), as in step 3 of module M00972.

Polyamine biosynthesis, arginine => agmatine => putrescine => spermidine (module M00133, partly present)
1. L-Arginine => Agmatine. L-Arginine <=> Agmatine + CO2 (R00566, EC 4.1.1.19). Catalysed by arginine decarboxylase: ALGA_4368.
2. Agmatine => Putrescine. Reaction R01157. No gene is listed for this step.
3. New starting compound: S-Adenosyl-L-methionine => S-Adenosylmethioninamine. S-Adenosyl-L-methionine + H+ <=> S-Adenosylmethioninamine + CO2 (R00178, EC 4.1.1.50). Catalysed by S-adenosylmethionine decarboxylase: ALGA_2009.
4. S-Adenosylmethioninamine + Putrescine => Spermidine. S-Adenosylmethioninamine + Putrescine <=> 5'-Methylthioadenosine + Spermidine (R01920, EC 2.5.1.16). Catalysed by spermidine synthase: ALGA_2008.

Further reactions
- L-Glutamate 5-semialdehyde => L-Glutamate. L-Glutamate 5-semialdehyde + NADP+ + H2O <=> L-Glutamate + NADPH + H+ (R13148, EC 1.2.1.88). Catalysed by 1-pyrroline-5-carboxylate dehydrogenase: ALGA_1053.
- 4-Guanidinobutanamide => 4-Guanidinobutanoate. 4-Guanidinobutanamide + H2O <=> 4-Guanidinobutanoate + Ammonia (R03180, EC 3.5.1.4). Catalysed by amidase: ALGA_3496.
- Putrescine => N-Acetylputrescine. Acetyl-CoA + Putrescine <=> CoA + N-Acetylputrescine (R01154, EC 2.3.1.57). Catalysed by diamine N-acetyltransferase: ALGA_1026.
- N1-(3-Aminopropyl)agmatine => Urea + Spermidine. N1-(3-Aminopropyl)agmatine + H2O <=> Spermidine + Urea (R10347, EC 3.5.3.24). Catalysed by N1-aminopropylagmatine ureohydrolase: ALGA_4367.
- L-Glutamate 5-semialdehyde => L-Glutamate. L-Glutamate 5-semialdehyde + NAD+ + H2O <=> L-Glutamate + NADH + H+ (R00245, EC 1.2.1.88). Catalysed by 1-pyrroline-5-carboxylate dehydrogenase: ALGA_1053.
- (S)-1-Pyrroline-5-carboxylate => L-Glutamate. (S)-1-Pyrroline-5-carboxylate + NAD+ + 2 H2O <=> L-Glutamate + NADH + H+ (R00707, EC 1.2.1.88). Catalysed by 1-pyrroline-5-carboxylate dehydrogenase: ALGA_1053.
- L-1-Pyrroline-3-hydroxy-5-carboxylate => Hydroxyproline. Hydroxyproline + NAD+ <=> L-1-Pyrroline-3-hydroxy-5-carboxylate + NADH + H+ (R03291, EC 1.5.1.2). Catalysed by pyrroline-5-carboxylate reductase: ALGA_4423.
- Hydroxyproline => (S)-1-Pyrroline-5-carboxylate. Hydroxyproline <=> (S)-1-Pyrroline-5-carboxylate + H2O (R11819, EC 4.2.1.172). Catalysed by trans-4-hydroxy-L-proline dehydratase: ALGA_0749.
- L-1-Pyrroline-3-hydroxy-5-carboxylate => Hydroxyproline. Hydroxyproline + NADP+ <=> L-1-Pyrroline-3-hydroxy-5-carboxylate + NADPH + H+ (R03293, EC 1.5.1.2). Catalysed by pyrroline-5-carboxylate reductase: ALGA_4423.
- L-4-Hydroxyglutamate semialdehyde => L-erythro-4-Hydroxyglutamate. L-erythro-4-Hydroxyglutamate + NADH + H+ <=> L-4-Hydroxyglutamate semialdehyde + NAD+ + H2O (R05051, EC 1.2.1.88). Catalysed by 1-pyrroline-5-carboxylate dehydrogenase: ALGA_1053.
- L-erythro-4-Hydroxyglutamate => (4R)-4-Hydroxy-2-oxoglutarate. L-erythro-4-Hydroxyglutamate + 2-Oxoglutarate <=> (4R)-4-Hydroxy-2-oxoglutarate + L-Glutamate (R05052, EC 2.6.1.1). Catalysed by aspartate aminotransferase: ALGA_0365, ALGA_2078.
- L-1-Pyrroline-3-hydroxy-5-carboxylate => L-erythro-4-Hydroxyglutamate. L-1-Pyrroline-3-hydroxy-5-carboxylate + NAD+ + 2 H2O <=> L-erythro-4-Hydroxyglutamate + NADH + H+ (R04444, EC 1.2.1.88). Catalysed by 1-pyrroline-5-carboxylate dehydrogenase: ALGA_1053.
- L-1-Pyrroline-3-hydroxy-5-carboxylate => L-erythro-4-Hydroxyglutamate. L-1-Pyrroline-3-hydroxy-5-carboxylate + NADP+ + 2 H2O <=> L-erythro-4-Hydroxyglutamate + NADPH + H+ (R04445, EC 1.2.1.88). Catalysed by 1-pyrroline-5-carboxylate dehydrogenase: ALGA_1053.

Modules complete in this genome
- Proline biosynthesis, glutamate => proline (M00015)
- Proline degradation, proline => glutamate (M00970)
- Proline metabolism (M00972)
